linoleate biosynthesis I (plants)

Organism: Quercus lobata
Source: ValleyoakCyc enzyme list, placed on PMN pathways by enzyme name (computationally predicted pathway/genome database)

Identifier: PWY-5995
Pathway class: Linoleate Biosynthesis
Linked pathways: oleoyl-CoA -> oleate biosynthesis I (plants); a [glycerolipid]-linoleate -> α-linolenate biosynthesis I (plants and red algae)
Evidence in the reference record: curator inference

Summary (from the reference record of this pathway):
Linoleate (18:2) is a polyunsaturated fatty acid that is abundant in many vegetable oils, especially safflower and sunflower oils. It is an essential dietary requirement for all mammals that lack the delta12 desaturase that produces it. Linolenate (18:3), a further desaturated form from linoleate is the precursor of plant hormone jasmonic acids. Linoleate is derived from oleate (18:1). The second double bound was inserted after oleate is attached to lipids (see glycolipid desaturation, phospholipid desaturation). As depicted here, free oleate after released from oleoyl-[acp], is activated as oleoyl-CoA. Oleoyl-CoA is then incorporated into lipids and is further desaturated to linoleoyl groups.

Reactions in order:
1. oleoyl-CoA + a glycerolipid <=> a [glycerolipid]-oleate + coenzyme A (EC 2.3.1.23; RXN-9670)
   no enzyme is linked to this step in the database
2. a [glycerolipid]-oleate + 2 reduced ferredoxin [iron-sulfur] cluster + dioxygen + 2 H+ => a [glycerolipid]-linoleate + 2 oxidized ferredoxin [iron-sulfur] cluster + 2 H2O (EC 1.14.19.23; RXN-16036)
   no enzyme is linked to this step in the database
3. a [glycerolipid]-oleate + 2 ferrocytochrome b5 + dioxygen + 2 H+ => a [glycerolipid]-linoleate + 2 ferricytochrome b5 + 2 H2O (EC 1.14.19.22; RXN-9669)
   enzyme: oleoyl-lipid 12-desaturase, encoded by QL02P093093
   follows step 1
4. a [glycerolipid]-linoleate + coenzyme A => linoleoyl-CoA + a glycerolipid (EC 2.3.1.23; RXN-16045)
   no enzyme is linked to this step in the database
   follows step 2

Genes (1): FAD6
